Vesicle trafficking > post-Golgi trafficking > vesicle tethering > RAB-GTPase membrane association > RAB-GTPase geranylgeranyltransferase (RGT) complex > subunit beta
Oryza sativa ssp. japonica, MapMan bin assignment (PLAZA 5.0)

Identifier: 22.3.4.4.1.2
Parent bin: Vesicle trafficking > post-Golgi trafficking > vesicle tethering > RAB-GTPase membrane association > RAB-GTPase geranylgeranyltransferase (RGT) complex

Genes assigned to this bin (1):
- LOC4346013 (geranylgeranyl transferase type-2 subunit beta 1)
